Sulfur metabolism in Budvicia aquatica DSM 5075 ATCC 35567
Subsystem of EMBL GEMs Budvicia aquatica DSM 5075 ATCC 35567, a genome-scale metabolic model of Budvicia aquatica DSM 5075 ATCC 35567. It holds 4 reactions and 3 genes.
The model file names no subsystems; reactions are grouped by the subsystem or pathway that their identifiers have in BiGG, VMH, KEGG or MetaCyc, so a group may be only a fragment of its pathway.

reaction | equation | compartment | EC | gene rule | PMID
FMNH2 dependent monooxygenase | Reduced FMN + O2 + Taurine → Aminoacetaldehyde + FMN + H+ + H2O + Sulfite | cytosol | - | - | -
Aminoacetaldehyde oxidation | Aminoacetaldehyde + H2O + Nicotinamide adenine dinucleotide → Glycine + 2 H+ + Nicotinamide adenine dinucleotide - reduced | cytosol | - | WP_029096092.1 | -
Sulfite reductase (NADPH2) | 5 H+ + 3 Nicotinamide adenine dinucleotide phosphate - reduced + Sulfite → 3 H2O + Hydrogen sulfide + 3 Nicotinamide adenine dinucleotide phosphate | cytosol | 1.8.1.2 | WP_029095531.1 and WP_029095532.1 | -
Thiosulfate Reductase | 2 Reduced glutathione + Thiosulfate ⇌ Oxidized glutathione + Hydrogen sulfide + Sulfite | cytosol | 2.8.1.3 | - | -

Genes: WP_029096092.1, WP_029095531.1, WP_029095532.1